One subsystem of EMBL GEMs Planomicrobium glaciei CGMCC 1 6846, a genome-scale metabolic model of Planomicrobium glaciei CGMCC 1 6846: 47 reactions and 28 genes.
The model file names no subsystems; reactions are grouped by the subsystem or pathway that their identifiers have in BiGG, VMH, KEGG or MetaCyc, so a group may be only a fragment of its pathway.

reaction | equation | compartment | EC | gene rule | PMID
Acetyl-CoA acyltransferase (hexadecanoyl-CoA), (r) | 3-Oxooctadecanoyl-CoA + CoA ⇌ Acetyl-CoA + Palmitoyl-CoA (n-C16:0CoA) | cytosol | - | WP_074508960.1 or WP_074509302.1 | -
Acetyl-CoA C-acetyltransferase | 2 Acetyl-CoA ⇌ Acetoacetyl-CoA + CoA | cytosol | 2.3.1.9 | WP_036809714.1 or WP_053165732.1 or WP_074508960.1 or WP_074509164.1 or WP_074509302.1 or WP_074509953.1 | -
3-hydroxyacyl-CoA dehydrogenase (acetoacetyl-CoA) | Acetoacetyl-CoA + H+ + NADH ⇌ (S)-3-Hydroxybutanoyl-CoA + NAD+ | cytosol | 1.1.1.35 | WP_074509214.1 | -
3-hydroxyacyl-CoA dehydratase (3-hydroxybutanoyl-CoA) | (S)-3-Hydroxybutanoyl-CoA ⇌ Crotonoyl-CoA + H2O | cytosol | 4.2.1.55 | WP_036807958.1 or WP_074508715.1 or WP_074509215.1 or WP_074510099.1 or WP_074510217.1 | -
Acyl-CoA dehydrogenase (butanoyl-CoA) | Butanoyl-CoA + FAD ⇌ Crotonoyl-CoA + FADH2 | cytosol | 1.3.99.3 | WP_074509161.1 or WP_074509304.1 | -
3-hydroxyacyl-CoA dehydrogenase (acetoacetyl-CoA) | (S)-3-Hydroxybutanoyl-CoA + NAD+ → Acetoacetyl-CoA + H+ + NADH | cytosol | 1.1.1.35 | WP_074509303.1 | -
3-ketoacyl-CoA thiolase | Acetoacetyl-CoA + CoA → 2 Acetyl-CoA | cytosol | 2.3.1.9 | WP_074509302.1 | -
Acetyl-CoA C-acyltransferase (butanoyl-CoA) (r) | Acetyl-CoA + Butanoyl-CoA ⇌ 3-Oxohexanoyl-CoA + CoA | cytosol | 2.3.1.9 | WP_036808237.1 or WP_053165732.1 or WP_074508960.1 or WP_074509302.1 | -
3-hydroxyacyl-CoA dehydrogenase (3-oxohexanoyl-CoA) | 3-Oxohexanoyl-CoA + H+ + NADH ⇌ (S)-3-Hydroxyhexanoyl-CoA + NAD+ | cytosol | 1.1.1.35 | WP_074509214.1 or WP_074510157.1 | -
3-hydroxyacyl-CoA dehydratase (3-hydroxyhexanoyl-CoA) | (S)-3-Hydroxyhexanoyl-CoA ⇌ H2O + Trans-Hex-2-enoyl-CoA | cytosol | 4.2.1.74 | WP_036806050.1 or WP_036807958.1 or WP_036808079.1 or WP_074509215.1 or WP_074510099.1 or WP_074510217.1 | -
Acyl-CoA dehydrogenase (hexanoyl-CoA) | FAD + Hexanoyl-CoA (n-C6:0CoA) ⇌ FADH2 + Trans-Hex-2-enoyl-CoA | cytosol | 1.3.99.3 | WP_074509161.1 or WP_074509304.1 | -
3-hydroxyacyl-CoA dehydrogenase (3-oxohexanoyl-CoA) | (S)-3-Hydroxyhexanoyl-CoA + NAD+ → 3-Oxohexanoyl-CoA + H+ + NADH | cytosol | 1.1.1.35 | WP_074509303.1 | -
Acetyl-CoA C-acyltransferase (hexanoyl-CoA) (r) | Acetyl-CoA + Hexanoyl-CoA (n-C6:0CoA) ⇌ 3-Oxooctanoyl-CoA + CoA | cytosol | 2.3.1.9 | WP_036808237.1 or WP_074508960.1 or WP_074509302.1 | -
3-hydroxyacyl-CoA dehydrogenase (3-oxooctanoyl-CoA) | 3-Oxooctanoyl-CoA + H+ + NADH ⇌ (S)-3-Hydroxyoctanoyl-CoA + NAD+ | cytosol | 1.1.1.35 | WP_074509214.1 or WP_074510157.1 | -
3-hydroxyacyl-CoA dehydratase (3-hydroxyoctanoyl-CoA) | (S)-3-Hydroxyoctanoyl-CoA ⇌ H2O + Trans-Oct-2-enoyl-CoA | cytosol | 4.2.1.74 | WP_036806050.1 or WP_036807958.1 or WP_036808079.1 or WP_074509215.1 or WP_074510099.1 or WP_074510217.1 | -
Acyl-CoA dehydrogenase (octanoyl-CoA) | FAD + Octanoyl-CoA (n-C8:0CoA) ⇌ FADH2 + Trans-Oct-2-enoyl-CoA | cytosol | 1.3.99.3 | WP_074509161.1 or WP_074509304.1 | -
3-hydroxyacyl-CoA dehydrogenase (3-oxooctanoyl-CoA) | (S)-3-Hydroxyoctanoyl-CoA + NAD+ → 3-Oxooctanoyl-CoA + H+ + NADH | cytosol | 1.1.1.35 | WP_074509303.1 | -
Acetyl-CoA C-acyltransferase (octanoyl-CoA) (r) | Acetyl-CoA + Octanoyl-CoA (n-C8:0CoA) ⇌ 3-Oxodecanoyl-CoA + CoA | cytosol | 2.3.1.9 | WP_036808237.1 or WP_074508960.1 or WP_074509302.1 | -
3-hydroxyacyl-CoA dehydrogenase (3-oxodecanoyl-CoA) | 3-Oxodecanoyl-CoA + H+ + NADH ⇌ (S)-3-Hydroxydecanoyl-CoA + NAD+ | cytosol | 1.1.1.35 | WP_074509214.1 or WP_074510157.1 | -
3-hydroxyacyl-CoA dehydratase (3-hydroxydecanoyl-CoA) | (S)-3-Hydroxydecanoyl-CoA ⇌ Trans-Dec-2-enoyl-CoA + H2O | cytosol | 4.2.1.74 | WP_036806050.1 or WP_036807958.1 or WP_036808079.1 or WP_074509215.1 or WP_074510099.1 or WP_074510217.1 | -
Acyl-CoA dehydrogenase (decanoyl-CoA) | Decanoyl-CoA (n-C10:0CoA) + FAD ⇌ Trans-Dec-2-enoyl-CoA + FADH2 | cytosol | 1.3.99.3 | WP_074509161.1 or WP_074509304.1 | -
3-hydroxyacyl-CoA dehydrogenase (3-oxodecanoyl-CoA) | (S)-3-Hydroxydecanoyl-CoA + NAD+ → 3-Oxodecanoyl-CoA + H+ + NADH | cytosol | 1.1.1.35 | WP_074509303.1 | -
Acetyl-CoA C-acyltransferase (dodecanoyl-CoA) (r) | Acetyl-CoA + Dodecanoyl-CoA (n-C12:0CoA) ⇌ 3-Oxotetradecanoyl-CoA + CoA | cytosol | 2.3.1.9 | WP_074508960.1 or WP_074509302.1 | -
3-hydroxyacyl-CoA dehydrogenase (3-oxotetradecanoyl-CoA) | 3-Oxotetradecanoyl-CoA + H+ + NADH ⇌ (S)-3-Hydroxytetradecanoyl-CoA + NAD+ | cytosol | 1.1.1.35 | WP_074509214.1 or WP_074510157.1 | -
3-hydroxyacyl-CoA dehydratase (3-hydroxytetradecanoyl-CoA) | (S)-3-Hydroxytetradecanoyl-CoA ⇌ H2O + Trans-Tetradec-2-enoyl-CoA | cytosol | 4.2.1.74 | WP_036806050.1 or WP_036807958.1 or WP_036808079.1 or WP_074509215.1 or WP_074510099.1 or WP_074510217.1 | -
Acyl-CoA dehydrogenase (tetradecanoyl-CoA) | FAD + Tetradecanoyl-CoA (n-C14:0CoA) ⇌ FADH2 + Trans-Tetradec-2-enoyl-CoA | cytosol | 1.3.99.3 | WP_074509161.1 or WP_074509304.1 | -
3-cis-2-trans-enoyl-CoA isomerase | Tetradecenoyl-CoA (n-C14:1CoA) ⇌ Trans-Tetradec-2-enoyl-CoA | cytosol | 5.3.3.8 | WP_036807958.1 or WP_074509215.1 or WP_074510099.1 or WP_074510217.1 | -
3-hydroxyacyl-CoA dehydrogenase (3-oxotetradecanoyl-CoA) | (S)-3-Hydroxytetradecanoyl-CoA + NAD+ → 3-Oxotetradecanoyl-CoA + H+ + NADH | cytosol | 1.1.1.35 | WP_074509303.1 | -
Acetyl-CoA C-acyltransferase (tetradecanoyl-CoA) (r) | Acetyl-CoA + Tetradecanoyl-CoA (n-C14:0CoA) ⇌ 3-Oxohexadecanoyl-CoA + CoA | cytosol | 2.3.1.9 | WP_036808237.1 or WP_074508960.1 or WP_074509302.1 | -
3-hydroxyacyl-CoA dehydrogenase (3-oxohexadecanoyl-CoA) | 3-Oxohexadecanoyl-CoA + H+ + NADH ⇌ (S)-3-Hydroxyhexadecanoyl-CoA + NAD+ | cytosol | 1.1.1.35 | WP_074509214.1 or WP_074510157.1 | -
3-hydroxyacyl-CoA dehydratase (3-hydroxyhexadecanoyl-CoA) | (S)-3-Hydroxyhexadecanoyl-CoA ⇌ H2O + Trans-Hexadec-2-enoyl-CoA | cytosol | 4.2.1.74 | WP_036806050.1 or WP_036807958.1 or WP_036808079.1 or WP_074509215.1 or WP_074510099.1 or WP_074510217.1 | -
Acyl-CoA dehydrogenase (hexadecanoyl-CoA) | FAD + Palmitoyl-CoA (n-C16:0CoA) ⇌ FADH2 + Trans-Hexadec-2-enoyl-CoA | cytosol | 1.3.99.3 | WP_074509161.1 or WP_074509304.1 | -
3-cis-2-trans-enoyl-CoA isomerase | Hexadecenoyl-CoA (n-C16:1CoA) ⇌ Trans-Hexadec-2-enoyl-CoA | cytosol | 5.3.3.8 | WP_036807958.1 or WP_074509215.1 or WP_074510099.1 or WP_074510217.1 | -
3-hydroxyacyl-CoA dehydrogenase (3-oxohexadecanoyl-CoA) | (S)-3-Hydroxyhexadecanoyl-CoA + NAD+ → 3-Oxohexadecanoyl-CoA + H+ + NADH | cytosol | 1.1.1.35 | WP_074509303.1 | -
Acetyl-CoA carboxylase | Acetyl-CoA + ATP + Bicarbonate → ADP + H+ + Malonyl-CoA + Phosphate | cytosol | 6.4.1.2 | (WP_036809207.1 and WP_074510216.1) or (WP_036809272.1 and WP_053166970.1 and WP_074509414.1 and WP_074510637.1 and WP_074510638.1) | -
Malonyl-CoA-ACP transacylase | Acyl carrier protein + Malonyl-CoA ⇌ CoA + Malonyl-[acyl-carrier protein] | cytosol | 2.3.1.86 | - | -
Beta-ketoacyl-ACP synthase | Acetyl-ACP + H+ + Malonyl-[acyl-carrier protein] → Acyl carrier protein + Acetoacetyl-ACP + CO2 | cytosol | 2.3.1.86 | - | -
Acetyl-CoA ACP transacylase | Acyl carrier protein + Acetyl-CoA ⇌ Acetyl-ACP + CoA | cytosol | 2.3.1.86 | WP_036806740.1 and WP_074509236.1 | -
Acyl-CoA dehydrogenase (dodecanoyl-CoA) | Dodecanoyl-CoA (n-C12:0CoA) + FAD → Trans-Dodec-2-enoyl-CoA + FADH2 | cytosol | 1.3.99.3 | WP_074509161.1 or WP_074509304.1 | -
3-hydroxyacyl-CoA dehydratase (3-hydroxydodecanoyl-CoA) | (S)-3-Hydroxydodecanoyl-CoA ⇌ Trans-Dodec-2-enoyl-CoA + H2O | cytosol | 4.2.1.74 | WP_036807958.1 or WP_074509215.1 or WP_074510099.1 or WP_074510217.1 | -
Acyl-CoA dehydrogenase (octadecanoyl-CoA) | FAD + Stearoyl-CoA (n-C18:0CoA) ⇌ FADH2 + Trans-Octadec-2-enoyl-CoA | cytosol | - | WP_074509161.1 or WP_074509304.1 | -
3-cis-2-trans-enoyl-CoA isomerase | Octadecenoyl-CoA (n-C18:1CoA) ⇌ Trans-Octadec-2-enoyl-CoA | cytosol | 5.3.3.8 | WP_036807958.1 or WP_074509215.1 or WP_074510099.1 or WP_074510217.1 | -
3-hydroxyacyl-CoA dehydratase (3-hydroxyoctadecanoyl-CoA) | (S)-3-Hydroxyoctadecanoyl-CoA ⇌ H2O + Trans-Octadec-2-enoyl-CoA | cytosol | 4.2.1.134 | WP_036807958.1 or WP_074509215.1 or WP_074510099.1 or WP_074510217.1 | -
3-hydroxyacyl-CoA dehydrogenase (3-oxooctadecanoyl-CoA), peroxisomal | 3-Oxooctadecanoyl-CoA + H+ + NADH ⇌ (S)-3-Hydroxyoctadecanoyl-CoA + NAD+ | cytosol | 1.1.1.35 | WP_074509214.1 | -
Acetyl-CoA C-acyltransferase (decanoyl-CoA) (r) | 3-Oxododecanoyl-CoA + CoA → Acetyl-CoA + Decanoyl-CoA (n-C10:0CoA) | cytosol | 2.3.1.9 | WP_074508960.1 or WP_074509302.1 | -
3-hydroxyacyl-CoA dehydrogenase (3-oxododecanoyl-CoA) | 3-Oxododecanoyl-CoA + H+ + NADH ⇌ (S)-3-Hydroxydodecanoyl-CoA + NAD+ | cytosol | 1.1.1.35 | WP_074509214.1 or WP_074510157.1 | -
3-hydroxyacyl-CoA dehydrogenase (3-oxododecanoyl-CoA) | (S)-3-Hydroxydodecanoyl-CoA + NAD+ → 3-Oxododecanoyl-CoA + H+ + NADH | cytosol | 1.1.1.35 | WP_074509303.1 | -

Subsystem: Membrane Lipid Metabolism